# Flagellar assembly - Phenylobacterium montanum
KEGG pathway caul02040
Organism: Phenylobacterium montanum (Prokaryotes > Bacteria > Alphaproteobacteria > Phenylobacterium)
Projected from a reference pathway through KEGG orthologs, so not all of it need apply to this organism.
Class: Cellular Processes > Cell motility

Genes
  fliE (KCG34_22790): flagellar hook-basal body complex protein FliE [K02408]
  fliF (KCG34_09310): flagellar M-ring protein FliF [K02409]
  fliG (KCG34_09315): flagellar motor switch protein FliG [K02410]
  KCG34_09320: flagellar assembly protein FliH [K02411]
  fliI (KCG34_09370): flagellar protein export ATPase FliI [K02412; EC 7.4.2.8]
  KCG34_09365: flagellar FliJ family protein [K02413]
  KCG34_22735: flagellar basal body-associated FliL family protein [K02415]
  fliM (KCG34_22740): flagellar motor switch protein FliM [K02416]
  fliN (KCG34_01675): flagellar motor switch protein FliN [K02417]
  fliN (KCG34_09325): flagellar motor switch protein FliN [K02417]
  KCG34_22775: flagellar biosynthetic protein FliO [K02418]
  fliP (KCG34_22770): flagellar type III secretion system pore protein FliP [K02419]
  fliQ (KCG34_22810): flagellar biosynthesis protein FliQ [K02420]
  fliR (KCG34_22815): flagellar type III secretion system protein FliR [K02421]
  flhA (KCG34_09340): flagellar biosynthesis protein FlhA [K02400]
  flhB (KCG34_22825): flagellar biosynthesis protein FlhB [K02401]
  flgA (KCG34_22720): flagellar basal body P-ring formation protein FlgA [K02386]
  flgB (KCG34_22780): flagellar basal body rod protein FlgB [K02387]
  flgC (KCG34_22785): flagellar basal body rod protein FlgC [K02388]
  KCG34_09295: flagellar hook assembly protein FlgD [K02389]
  KCG34_09300: flagellar hook protein FlgE [K02390]
  flgF (KCG34_22730): flagellar basal-body rod protein FlgF [K02391]
  flgG (KCG34_22725): flagellar basal-body rod protein FlgG [K02392]
  KCG34_22715: flagellar basal body L-ring protein FlgH [K02393]
  KCG34_04430: flagellar basal body P-ring protein FlgI [K02394]
  KCG34_04435: rod-binding protein [K02395]
  flgK (KCG34_09285): flagellar hook-associated protein FlgK [K02396]
  KCG34_09280: flagellin [K02397]
  KCG34_24235: flagellin [K02406]
  KCG34_24240: flagellin [K02406]
  KCG34_24250: flagellin [K02406]
  motA (KCG34_17055): flagellar motor stator protein MotA [K02556]
  KCG34_03770: OmpA family protein [K02557]
  rpoD (KCG34_08650): RNA polymerase sigma factor RpoD [K03086]
  rpoN (KCG34_14190): RNA polymerase factor sigma-54 [K03092]
  KCG34_09330: sigma-54-dependent Fis family transcriptional regulator [K10943]
  KCG34_09290: flagellar hook-length control protein FliK

Related pathways
  Bacterial chemotaxis; Bacterial secretion system
